Menaquinone biosynthesis in Zobellia galactanivorans DsiJT

Genome GCF_000973105.1 (Bacteroidota); 8 of 12 orthologous groups present.

- MenF, Isochorismate synthase (COG1169; EC 5.4.4.2): ZOBGAL_RS18925 (WP_013995344.1, 371 aa)
- MenD, 2-succinyl-5-enolpyruvyl-6-hydroxy-3-cyclohexene-1-carboxylate synthase (COG1165; EC 2.2.1.9): ZOBGAL_RS18930 (WP_046287599.1, 589 aa)
- MenH, 2-succinyl-6-hydroxy-2,4-cyclohexadiene-1-carboxylate synthase (COG0596; EC 4.2.99.20): ZOBGAL_RS00170 (WP_046287252.1, 247 aa), ZOBGAL_RS00380 (WP_013991463.1, 220 aa), ZOBGAL_RS00625 (WP_013991513.1, 276 aa), ZOBGAL_RS01115 (WP_013991620.1, 287 aa), ZOBGAL_RS03790 (WP_013992180.1, 254 aa), ZOBGAL_RS05160 (WP_013992466.1, 251 aa), ZOBGAL_RS08680 (WP_013993196.1, 343 aa), ZOBGAL_RS11610 (WP_013993802.1, 256 aa), ZOBGAL_RS12225 (WP_013993924.1, 279 aa), ZOBGAL_RS12580 (WP_013994002.1, 321 aa), ZOBGAL_RS13275 (WP_013994143.1, 263 aa), ZOBGAL_RS14970 (WP_013994502.1, 269 aa), ZOBGAL_RS20995 (WP_013995782.1, 332 aa), ZOBGAL_RS21065 (WP_013995797.1, 306 aa)
- MenE/FadK, O-succinylbenzoic acid-CoA ligase (COG0318; EC 6.2.1.26): ZOBGAL_RS00350 (WP_013991457.1, 541 aa), ZOBGAL_RS18975 (WP_013995355.1, 363 aa)
- MenB, 1,4-dihydroxy-2-naphthoyl-CoA synthase (COG0447; EC 4.1.3.36): ZOBGAL_RS19625 (WP_046288096.1, 280 aa)
- FadM, 1,4-dihydroxy-2-naphthoyl-CoA hydrolase (COG0824; EC 3.1.2.28): ZOBGAL_RS06930 (WP_013992824.1, 158 aa), ZOBGAL_RS09760 (WP_013993425.1, 145 aa), ZOBGAL_RS22260 (WP_013996057.1, 133 aa), ZOBGAL_RS22495 (WP_046287659.1, 136 aa)
- MenA, 1,4-dihydroxy-2-naphthoate polyprenyltransferase (COG1575; EC 2.5.1.74): ZOBGAL_RS18950 (WP_013995349.1, 302 aa)
- Add, 6-amino-6-deoxyfutalosine deaminase (COG1816; EC 3.5.4.40): ZOBGAL_RS03635 (WP_013992150.1, 339 aa)
Not found in this genome: MenC (COG1441), MqnA (COG1427), MtnN (COG0775), MqnD (COG2107)
